Glycosphingolipid biosynthesis - globo and isoglobo series - Anastrepha ludens (Mexican fruit fly)
KEGG pathway alud00603
Organism: Anastrepha ludens (Mexican fruit fly) (Eukaryotes > Animals > Insects > Diptera)
Genes are placed on KEGG's reference pathway by orthology. The organism may not use every step.
Class: Metabolism > Glycan biosynthesis and metabolism

Reactions:
- Lactosylceramide => Globotriaosylceramide. UDP-D-galactose + Lactosylceramide <=> UDP + Globotriaosylceramide (R05960, EC 2.4.1.228). Catalysed by lactosylceramide 4-alpha-galactosyltransferase: 128868949.
- Globoside => Globotriaosylceramide. H2O + Globoside <=> N-Acetyl-D-galactosamine + Globotriaosylceramide (R05963, EC 3.2.1.52). Catalysed by hexosaminidase: Hexo2 (128858301), Hexo1 (128860450), 128861052, 128861287, 128864306.
- Forssman antigen => Globoside. H2O + Forssman antigen <=> N-Acetyl-D-galactosamine + Globoside (R05966, EC 3.2.1.49). Catalysed by alpha-N-acetylgalactosaminidase: 128868204.
- Globoside => IV4-alpha-Gal-Gb4Cer. UDP-D-galactose + Globoside <=> UDP + IV4-alpha-Gal-Gb4Cer (R11376, EC 2.4.1.228). Catalysed by lactosylceramide 4-alpha-galactosyltransferase: 128868949.
- NORint => NOR2 antigen. UDP-D-galactose + NORint <=> UDP + NOR2 antigen (R11377, EC 2.4.1.228). Catalysed by lactosylceramide 4-alpha-galactosyltransferase: 128868949.
